# Lipid metabolism > lipid droplet-associated activities > dehydrogenase (STEROLEOSIN/SLO/HSD)

Organism: Olea europaea
Source: MapMan bin assignment (PLAZA 5.0)

Genes assigned to this bin (4):
- Oeu058096.1
- Oeu022159.1
- Oeu025418.1
- Oeu028102.1

Identifier: 5.9.4
Parent bin: Lipid metabolism > lipid droplet-associated activities
